AGORA2 Streptococcus parauberis KRS 02109: Fatty acid synthesis
Organism: Streptococcus parauberis KRS 02109
104 reactions and 11 genes.

1. 3-oxoacyl-[acyl-carrier-protein] synthase (n-C10:0), EC 2.3.1.41
   H+ + Malonyl-[acyl-carrier protein] + Octanoyl-ACP (n-C8:0ACP) → 3-Oxodecanoyl-[acyl-carrier protein] + acyl carrier protein + CO2  (cytosol)
   Genes: SPJ2_RS07975 and SPJ2_RS07950

2. 3-oxoacyl-[acyl-carrier-protein] reductase (n-C10:0), EC 1.1.1.100
   3-Oxodecanoyl-[acyl-carrier protein] + H+ + NADPH ⇌ (R)-3-Hydroxydecanoyl-[acyl-carrier protein] + NADP+  (cytosol)
   Genes: SPJ2_RS07955

3. 10-methyl-undecanoyl-ACPmalonyl-[acyl-carrier-protein] C-acyltransferase (decarboxylating), EC 2.3.1.41
   10-methyl-undecanoyl-ACP + H+ + Malonyl-[acyl-carrier protein] → 12-methyl-3-oxo-tridecanoyl-ACP + acyl carrier protein + CO2  (cytosol)
   Genes: SPJ2_RS07975 and SPJ2_RS07950

4. 12-methyl-3-oxo-tridecanoyl-ACPNADP+ oxidoreductase, EC 1.1.1.100
   12-methyl-3-oxo-tridecanoyl-ACP + H+ + NADPH ⇌ 12-methyl-3-hydroxy-tridecanoyl-ACP + NADP+  (cytosol)
   Genes: SPJ2_RS07955

5. 3-oxoacyl-[acyl-carrier-protein] synthase (n-C12:0), EC 2.3.1.41
   Decanoyl-ACP (n-C10:0ACP) + H+ + Malonyl-[acyl-carrier protein] → 3-Oxododecanoyl-[acyl-carrier protein] + acyl carrier protein + CO2  (cytosol)
   Genes: SPJ2_RS07975 and SPJ2_RS07950

6. 3-oxoacyl-[acyl-carrier-protein] reductase (n-C12:0), EC 1.1.1.100
   3-Oxododecanoyl-[acyl-carrier protein] + H+ + NADPH ⇌ (R)-3-Hydroxydodecanoyl-[acyl-carrier protein] + NADP+  (cytosol)
   Genes: SPJ2_RS07955

7. 12-methyl-tridecanoyl-ACPmalonyl-[acyl-carrier-protein] C-acyltransferase (decarboxylating), EC 2.3.1.41
   12-methyl-tridecanoyl-ACP + H+ + Malonyl-[acyl-carrier protein] → 14-methyl-3-oxo-pentadecanoyl-ACP + acyl carrier protein + CO2  (cytosol)
   Genes: SPJ2_RS07975 and SPJ2_RS07950

8. 14-methyl-3-oxo-pentadecanoyl-ACPNADP+ oxidoreductase, EC 1.1.1.100
   14-methyl-3-oxo-pentadecanoyl-ACP + H+ + NADPH ⇌ 14-methyl-3-hydroxy-pentadecanoyl-ACP + NADP+  (cytosol)
   Genes: SPJ2_RS07955

9. 3-oxoacyl-[acyl-carrier-protein] synthase (n-C14:0), EC 2.3.1.41
   Dodecanoyl-ACP (n-C12:0ACP) + H+ + Malonyl-[acyl-carrier protein] → 3-Oxotetradecanoyl-[acyl-carrier protein] + acyl carrier protein + CO2  (cytosol)
   Genes: SPJ2_RS07950 and SPJ2_RS07975

10. 3-oxoacyl-[acyl-carrier-protein] reductase (n-C14:0), EC 1.1.1.100
   3-Oxotetradecanoyl-[acyl-carrier protein] + H+ + NADPH ⇌ (R)-3-Hydroxytetradecanoyl-[acyl-carrier protein] + NADP+  (cytosol)
   Genes: SPJ2_RS07955

11. 3-oxoacyl-[acyl-carrier-protein] synthase (n-C16:0), EC 2.3.1.41
   H+ + Malonyl-[acyl-carrier protein] + Myristoyl-ACP (n-C14:0ACP) → 3-Oxohexadecanoyl-[acyl-carrier protein] + acyl carrier protein + CO2  (cytosol)
   Genes: SPJ2_RS07975 and SPJ2_RS07950

12. 3-oxoacyl-[acyl-carrier-protein] reductase (n-C16:0), EC 1.1.1.100
   3-Oxohexadecanoyl-[acyl-carrier protein] + H+ + NADPH ⇌ R-3-hydroxypalmitoyl-[acyl-carrier protein] + NADP+  (cytosol)
   Genes: SPJ2_RS07955

13. 3-oxoacyl-[acyl-carrier-protein] synthase (n-C18:0), EC 2.3.1.41
   H+ + Malonyl-[acyl-carrier protein] + Palmitoyl-ACP (n-C16:0ACP) → 3-Oxooctadecanoyl-[acyl-carrier protein] + acyl carrier protein + CO2  (cytosol)
   Genes: SPJ2_RS07975 and SPJ2_RS07950

14. 3-oxoacyl-[acyl-carrier-protein] reductase (n-C18:0), EC 1.1.1.100
   3-Oxooctadecanoyl-[acyl-carrier protein] + H+ + NADPH ⇌ (R)-3-Hydroxyoctadecanoyl-[acyl-carrier protein] + NADP+  (cytosol)
   Genes: SPJ2_RS07955

15. 2-methylpropionyl-ACPmalonyl-[acyl-carrier-protein] C-acyltransferase (decarboxylating), EC 2.3.1.41
   2-methylpropionyl-ACP,isobutyryl-ACP + H+ + Malonyl-[acyl-carrier protein] → 4-methyl-3-oxo-pentanoyl-ACP + acyl carrier protein + CO2  (cytosol)
   Genes: SPJ2_RS07950 and SPJ2_RS07975

16. 4-methyl-3-oxo-pentanoyl-ACPNADP+ oxidoreductase, EC 1.1.1.100
   4-methyl-3-oxo-pentanoyl-ACP + H+ + NADPH ⇌ 4-methyl-3-hydroxy-pentanoyl-ACP + NADP+  (cytosol)
   Genes: SPJ2_RS07955

17. 3-methylbutanoyl-ACPmalonyl-[acyl-carrier-protein] C-acyltransferase (decarboxylating), EC 2.3.1.41
   3-methylbutanoyl-ACP,isovaleryl-ACP + H+ + Malonyl-[acyl-carrier protein] → 5-methyl-3-oxo-hexanoyl-ACP + acyl carrier protein + CO2  (cytosol)
   Genes: SPJ2_RS07950 and SPJ2_RS07975

18. 5-methyl-3-oxo-hexanoyl-ACPNADP+ oxidoreductase, EC 1.1.1.100
   5-methyl-3-oxo-hexanoyl-ACP + H+ + NADPH ⇌ 5-methyl-3-hydroxy-hexanoyl-ACP + NADP+  (cytosol)
   Genes: SPJ2_RS07955

19. 5-methyl-3-hydroxy-hexanoyl-ACP hydro-lyase, EC 4.2.1.59
   5-methyl-3-hydroxy-hexanoyl-ACP → 5-methyl-trans-hex-2-enoyl-ACP + H2O  (cytosol)

20. 5mthex2eACP[c][e]:nad[c]P+ oxidoreductase (A-specific), EC 1.3.1.10
   5-methyl-trans-hex-2-enoyl-ACP + H+ + NADPH → 5-methyl-hexanoyl-ACP + NADP+  (cytosol)

21. 5-methyl-hexanoyl-ACPmalonyl-[acyl-carrier-protein] C-acyltransferase (decarboxylating), EC 2.3.1.41
   5-methyl-hexanoyl-ACP + H+ + Malonyl-[acyl-carrier protein] → 7-methyl-3-oxo-octanoyl-ACP + acyl carrier protein + CO2  (cytosol)
   Genes: SPJ2_RS07975 and SPJ2_RS07950

22. 7-methyl-3-oxo-octanoyl-ACPNADP+ oxidoreductase, EC 1.1.1.100
   7-methyl-3-oxo-octanoyl-ACP + H+ + NADPH ⇌ 7-methyl-3-hydroxy-octanoyl-ACP + NADP+  (cytosol)
   Genes: SPJ2_RS07955

23. 7-methyl-3-hydroxy-octanoyl-ACP hydro-lyase, EC 4.2.1.59
   7-methyl-3-hydroxy-octanoyl-ACP → 7-methyl-trans-oct-2-enoyl-ACP + H2O  (cytosol)

24. 7mtoct2eACP[c][e]:nad[c]P+ oxidoreductase (A-specific), EC 1.3.1.10
   7-methyl-trans-oct-2-enoyl-ACP + H+ + NADPH → 7-methyl-octanoyl-ACP + NADP+  (cytosol)

25. 7-methyl-octanoyl-ACPmalonyl-[acyl-carrier-protein] C-acyltransferase (decarboxylating), EC 2.3.1.41
   7-methyl-octanoyl-ACP + H+ + Malonyl-[acyl-carrier protein] → 9-methyl-3-oxo-decanoyl-ACP + acyl carrier protein + CO2  (cytosol)
   Genes: SPJ2_RS07950 and SPJ2_RS07975

26. 9-methyl-3-oxo-decanoyl-ACPNADP+ oxidoreductase, EC 1.1.1.100
   9-methyl-3-oxo-decanoyl-ACP + H+ + NADPH ⇌ 9-methyl-3-hydroxy-decanoyl-ACP + NADP+  (cytosol)
   Genes: SPJ2_RS07955

27. 9-methyl-3-hydroxy-decanoyl-ACP hydro-lyase, EC 4.2.1.59
   9-methyl-3-hydroxy-decanoyl-ACP → 9-methyl-trans-dec-2-enoyl-ACP + H2O  (cytosol)

28. 9-methyl-trans-dec-2-enoyl-ACPNAD+ oxidoreductase (A-specific), EC 1.3.1.9
   9-methyl-trans-dec-2-enoyl-ACP + H+ + NADH → 9-methyl-decanoyl-ACP + NAD+  (cytosol)

29. 9-methyl-decanoyl-ACPmalonyl-[acyl-carrier-protein] C-acyltransferase (decarboxylating), EC 2.3.1.41
   9-methyl-decanoyl-ACP + H+ + Malonyl-[acyl-carrier protein] → 11-methyl-3-oxo-dodecanoyl-ACP + acyl carrier protein + CO2  (cytosol)
   Genes: SPJ2_RS07950 and SPJ2_RS07975

30. 11-methyl-3-oxo-dodecanoyl-ACPNADP+ oxidoreductase, EC 1.1.1.100
   11-methyl-3-oxo-dodecanoyl-ACP + H+ + NADPH ⇌ 11-methyl-3-hydroxy-dodecanoyl-ACP + NADP+  (cytosol)
   Genes: SPJ2_RS07955

31. 11-methyl-3-hydroxy-dodecanoyl-ACP hydro-lyase, EC 4.2.1.59
   11-methyl-3-hydroxy-dodecanoyl-ACP → 11-methyl-trans-dodec-2-enoyl-ACP + H2O  (cytosol)

32. 11-methyl-trans-dodec-2-enoyl-ACPNAD+ oxidoreductase (A-specific), EC 1.3.1.9
   11-methyl-trans-dodec-2-enoyl-ACP + H+ + NADH → 11-methyl-dodecanoyl-ACP + NAD+  (cytosol)

33. 11-methyl-dodecanoyl-ACPmalonyl-[acyl-carrier-protein] C-acyltransferase (decarboxylating), EC 2.3.1.41
   11-methyl-dodecanoyl-ACP + H+ + Malonyl-[acyl-carrier protein] → 13-methyl-3-oxo-tetra-decanoyl-ACP + acyl carrier protein + CO2  (cytosol)
   Genes: SPJ2_RS07950 and SPJ2_RS07975

34. 13-methyl-3-oxo-tetra-decanoyl-ACPNADP+ oxidoreductase, EC 1.1.1.100
   13-methyl-3-oxo-tetra-decanoyl-ACP + H+ + NADPH ⇌ 13-methyl-3-hydroxy-tetra-decanoyl-ACP + NADP+  (cytosol)
   Genes: SPJ2_RS07955

35. 13-methyl-3-hydroxy-tetra-decanoyl-ACP hydro-lyase, EC 4.2.1.59
   13-methyl-3-hydroxy-tetra-decanoyl-ACP → 13-methyl-trans-tetra-dec-2-enoyl-ACP + H2O  (cytosol)

36. 13-methyl-trans-tetra-dec-2-enoyl-ACPNAD+ oxidoreductase (A-specific), EC 1.3.1.9
   13-methyl-trans-tetra-dec-2-enoyl-ACP + H+ + NADH → 13-methyl-tetra-decanoyl-ACP + NAD+  (cytosol)

37. 13-methyl-tetra-decanoyl-ACPmalonyl-[acyl-carrier-protein] C-acyltransferase (decarboxylating), EC 2.3.1.41
   13-methyl-tetra-decanoyl-ACP + H+ + Malonyl-[acyl-carrier protein] → 15-methyl-3-oxo-hexa-decanoyl-ACP + acyl carrier protein + CO2  (cytosol)
   Genes: SPJ2_RS07975 and SPJ2_RS07950

38. 15-methyl-3-oxo-hexa-decanoyl-ACPNADP+ oxidoreductase, EC 1.1.1.100
   15-methyl-3-oxo-hexa-decanoyl-ACP + H+ + NADPH ⇌ 15-methyl-3-hydroxy-hexa-decanoyl-ACP + NADP+  (cytosol)
   Genes: SPJ2_RS07955

39. 15-methyl-3-hydroxy-hexa-decanoyl-ACP hydro-lyase, EC 4.2.1.59
   15-methyl-3-hydroxy-hexa-decanoyl-ACP → 15-methyl-trans-hexa-dec-2-enoyl-ACP + H2O  (cytosol)

40. 15-methyl-trans-hexa-dec-2-enoyl-ACPNAD+ oxidoreductase (A-specific), EC 1.3.1.9
   15-methyl-trans-hexa-dec-2-enoyl-ACP + H+ + NADH → 15-methyl-hexa-decanoyl-ACP + NAD+  (cytosol)

41. 4-methyl-3-oxo-hexanoyl-ACPmalonyl-[acyl-carrier-protein] C-acyltransferase (decarboxylating), EC 2.3.1.41
   2-methylbutanoyl-ACP,2-methylbutyryl-ACP + H+ + Malonyl-[acyl-carrier protein] → 4-methyl-3-oxo-hexanoyl-ACP + acyl carrier protein + CO2  (cytosol)
   Genes: SPJ2_RS07975 and SPJ2_RS07950

42. 4-methyl-3-oxo-hexanoyl-ACPNADP+ oxidoreductase, EC 1.1.1.100
   4-methyl-3-oxo-hexanoyl-ACP + H+ + NADPH ⇌ 4-methyl-3-hydroxy-hexanoyl-ACP + NADP+  (cytosol)
   Genes: SPJ2_RS07955

43. 4-methyl-3-hydroxy-hexanoyl-ACP hydro-lyase, EC 4.2.1.59
   4-methyl-3-hydroxy-hexanoyl-ACP → 4-methyl-trans-hex-2-enoyl-ACP + H2O  (cytosol)

44. 4mthex2eACP[c][e]:nad[c]P+ oxidoreductase (A-specific), EC 1.3.1.10
   4-methyl-trans-hex-2-enoyl-ACP + H+ + NADPH → 4-methyl-hexanoyl-ACP + NADP+  (cytosol)

45. 4-methyl-hexanoyl-ACPmalonyl-[acyl-carrier-protein] C-acyltransferase (decarboxylating), EC 2.3.1.41
   4-methyl-hexanoyl-ACP + H+ + Malonyl-[acyl-carrier protein] → 6-methyl-3-oxo-octanoyl-ACP + acyl carrier protein + CO2  (cytosol)
   Genes: SPJ2_RS07975 and SPJ2_RS07950

46. 6-methyl-3-oxo-octanoyl-ACPNADP+ oxidoreductase, EC 1.1.1.100
   6-methyl-3-oxo-octanoyl-ACP + H+ + NADPH ⇌ 6-methyl-3-hydroxy-octanoyl-ACP + NADP+  (cytosol)
   Genes: SPJ2_RS07955

47. 6-methyl-3-hydroxy-octanoyl-ACP hydro-lyase, EC 4.2.1.59
   6-methyl-3-hydroxy-octanoyl-ACP → 6-methyl-trans-oct-2-enoyl-ACP + H2O  (cytosol)

48. 6-methyl-trans-oct-2-enoyl-ACPNAD+ oxidoreductase (A-specific), EC 1.3.1.9
   6-methyl-trans-oct-2-enoyl-ACP + H+ + NADH → 6-methyl-octanoyl-ACP + NAD+  (cytosol)

49. 6-methyl-octanoyl-ACPmalonyl-[acyl-carrier-protein] C-acyltransferase (decarboxylating), EC 2.3.1.41
   6-methyl-octanoyl-ACP + H+ + Malonyl-[acyl-carrier protein] → 8-methyl-3-oxo-decanoyl-ACP + acyl carrier protein + CO2  (cytosol)
   Genes: SPJ2_RS07975 and SPJ2_RS07950

50. 8-methyl-3-oxo-decanoyl-ACPNADP+ oxidoreductase, EC 1.1.1.100
   8-methyl-3-oxo-decanoyl-ACP + H+ + NADPH ⇌ 8-methyl-3-hydroxy-decanoyl-ACP + NADP+  (cytosol)
   Genes: SPJ2_RS07955

51. 8-methyl-3-hydroxy-decanoyl-ACP hydro-lyase, EC 4.2.1.59
   8-methyl-3-hydroxy-decanoyl-ACP → 8-methyl-trans-dec-2-enoyl-ACP + H2O  (cytosol)

52. 8-methyl-trans-dec-2-enoyl-ACPNAD+ oxidoreductase (A-specific), EC 1.3.1.9
   8-methyl-trans-dec-2-enoyl-ACP + H+ + NADH → 8-methyl-decanoyl-ACP + NAD+  (cytosol)

53. 8-methyl-decanoyl-ACPmalonyl-[acyl-carrier-protein] C-acyltransferase (decarboxylating), EC 2.3.1.41
   8-methyl-decanoyl-ACP + H+ + Malonyl-[acyl-carrier protein] → 10-methyl-3-oxo-dodecanoyl-ACP + acyl carrier protein + CO2  (cytosol)
   Genes: SPJ2_RS07950 and SPJ2_RS07975

54. 10-methyl-3-oxo-dodecanoyl-ACPNADP+ oxidoreductase, EC 1.1.1.100
   10-methyl-3-oxo-dodecanoyl-ACP + H+ + NADPH ⇌ 10-methyl-3-hydroxy-dodecanoyl-ACP + NADP+  (cytosol)
   Genes: SPJ2_RS07955

55. 10-methyl-3-hydroxy-dodecanoyl-ACP hydro-lyase, EC 4.2.1.59
   10-methyl-3-hydroxy-dodecanoyl-ACP → 10-methyl-trans-dodec-2-enoyl-ACP + H2O  (cytosol)

56. 10mtddec2eACP[c][e]:nad[c]P+ oxidoreductase (A-specific), EC 1.3.1.10
   10-methyl-trans-dodec-2-enoyl-ACP + H+ + NADPH → 10-methyl-dodecanoyl-ACP + NADP+  (cytosol)

57. 10-methyl-dodecanoyl-ACPmalonyl-[acyl-carrier-protein] C-acyltransferase (decarboxylating), EC 2.3.1.41
   10-methyl-dodecanoyl-ACP + H+ + Malonyl-[acyl-carrier protein] → 12-methyl-3-oxo-tetra-decanoyl-ACP + acyl carrier protein + CO2  (cytosol)
   Genes: SPJ2_RS07950 and SPJ2_RS07975

58. 12-methyl-3-oxo-tetra-decanoyl-ACPNADP+ oxidoreductase, EC 1.1.1.100
   12-methyl-3-oxo-tetra-decanoyl-ACP + H+ + NADPH ⇌ 12-methyl-3-hydroxy-tetra-decanoyl-ACP + NADP+  (cytosol)
   Genes: SPJ2_RS07955

59. 12-methyl-3-hydroxy-tetra-decanoyl-ACP hydro-lyase, EC 4.2.1.59
   12-methyl-3-hydroxy-tetra-decanoyl-ACP → 12-methyl-trans-tetra-dec-2-enoyl-ACP + H2O  (cytosol)

60. 12-methyl-trans-tetra-dec-2-enoyl-ACPNAD+ oxidoreductase (A-specific), EC 1.3.1.9
   12-methyl-trans-tetra-dec-2-enoyl-ACP + H+ + NADH → 12-methyl-tetra-decanoyl-ACP + NAD+  (cytosol)

61. 12-methyl-tetra-decanoyl-ACPmalonyl-[acyl-carrier-protein] C-acyltransferase (decarboxylating), EC 2.3.1.41
   12-methyl-tetra-decanoyl-ACP + H+ + Malonyl-[acyl-carrier protein] → 14-methyl-3-oxo-hexa-decanoyl-ACP + acyl carrier protein + CO2  (cytosol)
   Genes: SPJ2_RS07975 and SPJ2_RS07950

62. 14-methyl-3-oxo-hexa-decanoyl-ACPNADP+ oxidoreductase, EC 1.1.1.100
   14-methyl-3-oxo-hexa-decanoyl-ACP + H+ + NADPH ⇌ 14-methyl-3-hydroxy-hexa-decanoyl-ACP + NADP+  (cytosol)
   Genes: SPJ2_RS07955

63. 14-methyl-3-hydroxy-hexa-decanoyl-ACP hydro-lyase, EC 4.2.1.59
   14-methyl-3-hydroxy-hexa-decanoyl-ACP → 14-methyl-trans-hexa-dec-2-enoyl-ACP + H2O  (cytosol)

64. 14mtpalm2eACP[c][e]:nad[c]P+ oxidoreductase (A-specific), EC 1.3.1.10
   14-methyl-trans-hexa-dec-2-enoyl-ACP + H+ + NADPH → 14-methyl-hexa-decanoyl-ACP + NADP+  (cytosol)

65. 4-methyl-pentanoyl-ACPmalonyl-[acyl-carrier-protein] C-acyltransferase (decarboxylating), EC 2.3.1.41
   4-methyl-pentanoyl-ACP + H+ + Malonyl-[acyl-carrier protein] → 6-methyl-3-oxo-heptanoyl-ACP + acyl carrier protein + CO2  (cytosol)
   Genes: SPJ2_RS07950 and SPJ2_RS07975

66. 6-methyl-3-oxo-heptanoyl-ACPNADP+ oxidoreductase, EC 1.1.1.100
   6-methyl-3-oxo-heptanoyl-ACP + H+ + NADPH ⇌ 6-methyl-3-hydroxy-heptanoyl-ACP + NADP+  (cytosol)
   Genes: SPJ2_RS07955

67. 3-oxoacyl-[acyl-carrier-protein] synthase (n-C6:0), EC 2.3.1.41
   Butyryl-ACP (n-C4:0ACP) + H+ + Malonyl-[acyl-carrier protein] → 3-Oxohexanoyl-[acyl-carrier protein] + acyl carrier protein + CO2  (cytosol)
   Genes: SPJ2_RS07975 and SPJ2_RS07950

68. 3-oxoacyl-[acyl-carrier-protein] reductase (n-C6:0), EC 1.1.1.100
   3-Oxohexanoyl-[acyl-carrier protein] + H+ + NADPH ⇌ (R)-3-Hydroxyhexanoyl-[acyl-carrier protein] + NADP+  (cytosol)
   Genes: SPJ2_RS07955

69. 6-methyl-heptanoyl-ACPmalonyl-[acyl-carrier-protein] C-acyltransferase (decarboxylating), EC 2.3.1.41
   6-methyl-heptanoyl-ACP + H+ + Malonyl-[acyl-carrier protein] → 8-methyl-3-oxo-nonanoyl-ACP + acyl carrier protein + CO2  (cytosol)
   Genes: SPJ2_RS07950 and SPJ2_RS07975

70. 8-methyl-3-oxo-nonanoyl-ACPNADP+ oxidoreductase, EC 1.1.1.100
   8-methyl-3-oxo-nonanoyl-ACP + H+ + NADPH ⇌ 8-methyl-3-hydroxy-nonanoyl-ACP + NADP+  (cytosol)
   Genes: SPJ2_RS07955

71. 3-oxoacyl-[acyl-carrier-protein] synthase (n-C8:0), EC 2.3.1.41
   H+ + Hexanoyl-ACP (n-C6:0ACP) + Malonyl-[acyl-carrier protein] → 3-Oxooctanoyl-[acyl-carrier protein] + acyl carrier protein + CO2  (cytosol)
   Genes: SPJ2_RS07950 and SPJ2_RS07975

72. 3-oxoacyl-[acyl-carrier-protein] reductase (n-C8:0), EC 1.1.1.100
   3-Oxooctanoyl-[acyl-carrier protein] + H+ + NADPH ⇌ (R)-3-Hydroxyoctanoyl-[acyl-carrier protein] + NADP+  (cytosol)
   Genes: SPJ2_RS07955

73. 8-methyl-nonanoyl-ACPmalonyl-[acyl-carrier-protein] C-acyltransferase (decarboxylating), EC 2.3.1.41
   8-methyl-nonanoyl-ACP + H+ + Malonyl-[acyl-carrier protein] → 10-methyl-3-oxo-undecanoyl-ACP + acyl carrier protein + CO2  (cytosol)
   Genes: SPJ2_RS07975 and SPJ2_RS07950

74. 10-methyl-3-oxo-undecanoyl-ACPNADP+ oxidoreductase, EC 1.1.1.100
   10-methyl-3-oxo-undecanoyl-ACP + H+ + NADPH ⇌ 10-methyl-3-hydroxy-undecanoyl-ACP + NADP+  (cytosol)
   Genes: SPJ2_RS07955

75. 3-hydroxyacyl-CoA dehydratase (3-hydroxyisobutyryl-CoA), EC 4.2.1.17
   2-Methylprop-2-enoyl-CoA + H2O → (S)-3-Hydroxyisobutyryl-CoA  (cytosol)
   Genes: WP_003107198.1

76. 2-Methylprop-2-enoyl-CoA (2-Methylbut-2-enoyl-CoA), EC 4.2.1.17
   2-methylcrotonoyl-CoA(4-) + H2O ⇌ (2S,3S)-3-hydroxy-2-methylbutanoyl-CoA(4-)  (cytosol)
   Genes: WP_003107198.1 or SPJ2_RS04655

77. 3-hydroxyacyl-CoA dehydrogenase (2-Methylacetoacetyl-CoA), EC 1.1.1.35
   (2S,3S)-3-hydroxy-2-methylbutanoyl-CoA(4-) + NAD+ ⇌ 2-methylacetoacetyl-CoA(4-) + H+ + NADH  (cytosol)
   Genes: (SPJ2_RS04655 and (SPJ2_RS09800 or WP_003107198.1 or SPJ2_RS09815 or SPJ2_RS04655)) or (SPJ2_RS09800 or SPJ2_RS04655 or SPJ2_RS09815 or WP_003107198.1)

78. Fatty-Acid- Coenzyme A Ligase (Tetradecanoate), EC 6.2.1.3
   ATP + CoA + tetradecanoate (n-C14:0) → AMP + Diphosphate + Tetradecanoyl-CoA (n-C14:0CoA)  (cytosol)
   Genes: WP_003107920.1 or SPJ2_RS09795 or WP_003107201.1 or SPJ2_RS04670

79. C160 Fatty Acid Activation, EC 6.2.1.3
   ATP + CoA + Hexadecanoate (n-C16:0) → AMP + Palmitoyl-CoA (n-C16:0CoA) + Diphosphate  (cytosol)
   Genes: SPJ2_RS04670 or WP_003107201.1 or SPJ2_RS09795 or WP_003107920.1

80. Fatty-Acid- Coenzyme A Ligase (Hexadecenoate)
   ATP + CoA + Hexadecenoate (n-C16:1) ⇌ AMP + Hexadecenoyl-CoA (n-C16:1CoA) + Diphosphate  (cytosol)
   Genes: SPJ2_RS04670 or WP_003107201.1 or SPJ2_RS09795 or WP_003107920.1

81. C180 Fatty Acid Activation, EC 6.2.1.3
   ATP + CoA + octadecanoate (n-C18:0) → AMP + Diphosphate + Stearoyl-CoA (n-C18:0CoA)  (cytosol)
   Genes: WP_003107201.1 or SPJ2_RS09795 or WP_003107920.1 or SPJ2_RS04670

82. C181 Fatty Acid Activation, EC 6.2.1.3
   ATP + CoA + octadecenoate (n-C18:1) → AMP + Octadecenoyl-CoA (n-C18:1CoA) + Diphosphate  (cytosol)
   Genes: SPJ2_RS04670 or SPJ2_RS09795 or WP_003107201.1 or WP_003107920.1

83. fatty-acid--CoA ligase (ANTEISO15), EC 6.2.1.3
   ATP + CoA + Fatty acid (Anteiso-C15:0) ⇌ fa4coa,Anteiso-C15:0 CoA Anteisopentadecanoyl-CoA + AMP + Diphosphate  (cytosol)
   Genes: WP_003107201.1 or SPJ2_RS09795 or WP_003107920.1 or SPJ2_RS04670

84. fatty-acid--CoA ligase (ANTEISO17), EC 6.2.1.3
   ATP + CoA + Fatty acid (Anteiso-C17:0) ⇌ fa12coa,Anteiso-C17:0 CoA Anteisoheptadecanoyl-CoA + AMP + Diphosphate  (cytosol)
   Genes: WP_003107201.1 or SPJ2_RS09795 or WP_003107920.1 or SPJ2_RS04670

85. fatty-acid--CoA ligase (ISO14), EC 6.2.1.3
   ATP + CoA + Fatty acid (Iso-C14:0) ⇌ AMP + fa1coa,Iso-C14:0 CoA Isotetradecanoyl-CoA + Diphosphate  (cytosol)
   Genes: WP_003107201.1 or SPJ2_RS09795 or WP_003107920.1 or SPJ2_RS04670

86. fatty-acid--CoA ligase (ISO15), EC 6.2.1.3
   ATP + CoA + Fatty acid (Iso-C15:0) ⇌ AMP + fa3coa,Iso-C15:0 CoA Isopentadecanoyl-CoA + Diphosphate  (cytosol)
   Genes: WP_003107920.1 or WP_003107201.1 or SPJ2_RS09795 or SPJ2_RS04670

87. fatty-acid--CoA ligase (ISO16), EC 6.2.1.3
   ATP + CoA + Fatty acid (iso-C16:0) ⇌ AMP + fa6coa,Iso-C16:0 CoA Isohexadecanoyl-CoA + Diphosphate  (cytosol)
   Genes: SPJ2_RS04670 or WP_003107201.1 or SPJ2_RS09795 or WP_003107920.1

88. fatty-acid--CoA ligase (ISO17), EC 6.2.1.3
   ATP + CoA + Fatty acid (Iso-C17:0) ⇌ AMP + fa11coa, Iso-C17:0 CoA Isoheptadecanoyl-CoA + Diphosphate  (cytosol)
   Genes: SPJ2_RS04670 or WP_003107920.1 or SPJ2_RS09795 or WP_003107201.1

89. 3-hydroxyacyl-CoA dehydrogenase (acetoacetyl-CoA), EC 1.1.1.35
   Acetoacetyl-CoA + H+ + NADH ⇌ (S)-3-hydroxybutanoyl-CoA(4-) + NAD+  (cytosol)
   Genes: ((WP_003107198.1 or SPJ2_RS09815 or SPJ2_RS04655 or SPJ2_RS09800) and SPJ2_RS04655) or (SPJ2_RS09800 or WP_003107198.1 or SPJ2_RS04655 or SPJ2_RS09815)

90. 3-hydroxyacyl-CoA dehydratase (3-hydroxybutanoyl-CoA), EC 4.2.1.17
   (S)-3-hydroxybutanoyl-CoA(4-) ⇌ crotonoyl-CoA(4-) + H2O  (cytosol)
   Genes: WP_003107198.1

91. 3-hydroxyacyl-CoA dehydrogenase (3-oxohexanoyl-CoA), EC 1.1.1.35
   3-Oxohexanoyl-CoA + H+ + NADH ⇌ (S)-3-Hydroxyhexanoyl-CoA + NAD+  (cytosol)
   Genes: ((SPJ2_RS09800 or WP_003107198.1 or SPJ2_RS04655 or SPJ2_RS09815) and SPJ2_RS04655) or (SPJ2_RS04655 or SPJ2_RS09815 or WP_003107198.1 or SPJ2_RS09800)

92. 3-hydroxyacyl-CoA dehydrogenase (3-oxooctanoyl-CoA), EC 1.1.1.35
   3-Oxooctanoyl-CoA + H+ + NADH ⇌ (S)-3-Hydroxyoctanoyl-CoA + NAD+  (cytosol)
   Genes: ((SPJ2_RS04655 or SPJ2_RS09815 or WP_003107198.1 or SPJ2_RS09800) and SPJ2_RS04655) or (SPJ2_RS09815 or SPJ2_RS04655 or WP_003107198.1 or SPJ2_RS09800)

93. 3-hydroxyacyl-CoA dehydratase (3-hydroxyoctanoyl-CoA), EC 4.2.1.17
   (S)-3-Hydroxyoctanoyl-CoA ⇌ H2O + trans-Oct-2-enoyl-CoA  (cytosol)
   Genes: WP_003107198.1

94. 3-hydroxyacyl-CoA dehydrogenase (3-oxodecanoyl-CoA), EC 1.1.1.35
   3-Oxodecanoyl-CoA + H+ + NADH ⇌ (S)-3-Hydroxydecanoyl-CoA + NAD+  (cytosol)
   Genes: ((SPJ2_RS09800 or WP_003107198.1 or SPJ2_RS04655 or SPJ2_RS09815) and SPJ2_RS04655) or (WP_003107198.1 or SPJ2_RS04655 or SPJ2_RS09815 or SPJ2_RS09800)

95. 3-hydroxyacyl-CoA dehydratase (3-hydroxydecanoyl-CoA), EC 4.2.1.17
   (S)-3-Hydroxydecanoyl-CoA ⇌ trans-Dec-2-enoyl-CoA + H2O  (cytosol)
   Genes: WP_003107198.1

96. 3-hydroxyacyl-CoA dehydrogenase (3-oxododecanoyl-CoA), EC 1.1.1.35
   3-Oxododecanoyl-CoA + H+ + NADH ⇌ (S)-3-Hydroxydodecanoyl-CoA + NAD+  (cytosol)
   Genes: (SPJ2_RS04655 and (SPJ2_RS09815 or SPJ2_RS04655 or WP_003107198.1 or SPJ2_RS09800)) or (SPJ2_RS09800 or WP_003107198.1 or SPJ2_RS04655 or SPJ2_RS09815)

97. 3-hydroxyacyl-CoA dehydratase (3-hydroxydodecanoyl-CoA), EC 4.2.1.17
   (S)-3-Hydroxydodecanoyl-CoA ⇌ trans-Dodec-2-enoyl-CoA + H2O  (cytosol)
   Genes: WP_003107198.1

98. 3-hydroxyacyl-CoA dehydrogenase (3-oxotetradecanoyl-CoA), EC 1.1.1.35
   3-Oxotetradecanoyl-CoA + H+ + NADH ⇌ (S)-3-Hydroxytetradecanoyl-CoA + NAD+  (cytosol)
   Genes: (SPJ2_RS04655 and (SPJ2_RS09815 or SPJ2_RS04655 or WP_003107198.1 or SPJ2_RS09800)) or (WP_003107198.1 or SPJ2_RS09815 or SPJ2_RS04655 or SPJ2_RS09800)

99. 3-hydroxyacyl-CoA dehydratase (3-hydroxytetradecanoyl-CoA), EC 4.2.1.17
   (S)-3-Hydroxytetradecanoyl-CoA ⇌ H2O + trans-Tetradec-2-enoyl-CoA  (cytosol)
   Genes: WP_003107198.1

100. 3-hydroxyacyl-CoA dehydrogenase (3-oxohexadecanoyl-CoA), EC 1.1.1.35
   3-oxopalmitoyl-CoA(4-) + H+ + NADH ⇌ (S)-3-Hydroxyhexadecanoyl-CoA + NAD+  (cytosol)
   Genes: ((SPJ2_RS09800 or WP_003107198.1 or SPJ2_RS04655 or SPJ2_RS09815) and SPJ2_RS04655) or (SPJ2_RS09800 or SPJ2_RS09815 or SPJ2_RS04655 or WP_003107198.1)

101. 3-hydroxyacyl-CoA dehydratase (3-hydroxyhexadecanoyl-CoA), EC 4.2.1.17
   (S)-3-Hydroxyhexadecanoyl-CoA ⇌ H2O + trans-Hexadec-2-enoyl-CoA  (cytosol)
   Genes: WP_003107198.1

102. 3-hydroxyadipyl-CoA dehydrogenase (NADH), EC 1.1.1.35
   (3S)-3-Hydroxyadipyl-CoA + NAD+ → H+ + NADH + 3-Oxoadipyl-CoA  (cytosol)
   Genes: ((SPJ2_RS04655 or SPJ2_RS09815 or WP_003107198.1 or SPJ2_RS09800) and SPJ2_RS04655) or (WP_003107198.1 or SPJ2_RS09815 or SPJ2_RS04655 or SPJ2_RS09800)

103. beta-ketoacyl-ACP synthase, EC 2.3.1.41
   Acetyl-ACP + H+ + Malonyl-[acyl-carrier protein] → acyl carrier protein + Acetoacetyl-ACP + CO2  (cytosol)
   Genes: SPJ2_RS07950 and SPJ2_RS07975

104. 3-oxoacyl-[acyl-carrier-protein] reductase (n-C4:0), EC 1.1.1.100
   Acetoacetyl-ACP + H+ + NADPH ⇌ (3R)-3-Hydroxyacyl-[acyl-carrier protein] + NADP+  (cytosol)
   Genes: SPJ2_RS07955

Genes: SPJ2_RS07955, SPJ2_RS07975, SPJ2_RS07950, WP_003107198.1, SPJ2_RS04655, WP_003107920.1, SPJ2_RS09795, WP_003107201.1, SPJ2_RS04670, SPJ2_RS09815, SPJ2_RS09800